Organism: Malus domestica
Source: MapMan bin assignment (PLAZA 5.0)

Chalcone isomerase (6):
MD01G1117800, MD01G1118000, MD01G1118100, MD07G1186300, MD07G1186400, MD07G1233400

MapMan bin: Secondary metabolism > phenolics > flavonoid biosynthesis > flavanones
Identifier: 9.2.2.3
Parent bin: Secondary metabolism > phenolics > flavonoid biosynthesis
Child terms with annotated genes: Secondary metabolism > phenolics > flavonoid biosynthesis > flavanones > chalcone isomerase (6)
